Organism: Aquilegia oxysepala
Source: MapMan bin assignment (PLAZA 5.0)

Genes assigned to this bin (1):
- Aqoxy7G00028

MapMan bin: Cytoskeleton organisation > microfilament network > actin polymerisation > Arp2/3 actin polymerization initiation complex > component ArpC3
Identifier: 20.2.2.1.5
Parent bin: Cytoskeleton organisation > microfilament network > actin polymerisation > Arp2/3 actin polymerization initiation complex
